Steroid biosynthesis in Pygoscelis adeliae

Class: Lipid metabolism. Proteins placed by automatic annotation (unreviewed entries).

Other members. Genes: AS28_07174 (A0A093NWY7)
